Heme O biosynthesis in Halorubrum xinjiangense

Class: Porphyrin-containing compound metabolism. Proteins placed by automatic annotation (unreviewed entries).

Sub-pathway: heme O from protoheme
Step 1 of 1: heme o synthase (EC 2.5.1.141). Genes: ctaB (SAMN04488067_102165, A0A1G7IT92)
  heme b + (2E,6E)-farnesyl diphosphate + H2O = Fe(II)-heme o + diphosphate [RHEA:28070]
